Amphetamine addiction - Ursus maritimus (polar bear)
KEGG pathway umr05031
Organism: Ursus maritimus (polar bear) (Eukaryotes > Animals > Mammals > Carnivora)
Derived from the reference map by orthology, which does not show that the pathway is active here.
Class: Human Diseases > Substance dependence

Amphetamine is a psychostimulant drug that exerts persistent addictive effects. Most addictive drugs increase extracellular concentrations of dopamine (DA) in nucleus accumbens (NAc) and medial prefrontal cortex (mPFC), projection areas of mesocorticolimbic DA neurons and key components of the "brain reward circuit". Amphetamine achieves this elevation in extracellular levels of DA by promoting efflux from synaptic terminals. Acute administration of amphetamine induces phosphorylation of cAMP response element-binding protein (CREB) and expression of a number of immediate early genes (IEGs), such as c-fos. The IEGs is likely to initiate downstream molecular events, which may have important roles in the induction and maintenance of addictive states. Chronic exposure to amphetamine induces a unique transcription factor delta FosB, which plays an essential role in long-term adaptive changes in the brain.

Interactions and regulation (reference wiring, genes placed by orthology)
  Key: -> activation, -| inhibition, => induced expression, =| repressed expression, --- binding, -+- dissociation, ..> indirect effect, -/- lost interaction, ... state change.
  Dopamine -> DRD1
  Amfetamine (INN) -| MAOB/103679200 [MAO]
  PRKCA/PRKCB/PRKCG -> SLC6A3
  SLC6A3 --- STX1A
  L-Glutamate -> GRIN1 group (GRIN1, GRIN2A, GRIN2B, GRIN2C, GRIN2D, GRIN3A, GRIN3B); GRIA1 group (GRIA1, GRIA2, GRIA3, GRIA4)
  Calcium cation --- CALM1 group (CALM1, CALML6, CALML3, CALM2, CALML4, CALM3, 103676238 [CALM])
  CALM1 group -> CAMK2D group (CAMK2D, CAMK2A, CAMK2G, CAMK2B, CAMK4)
  CAMK2D group -> CREB1 group (CREB1, ATF2, ATF4, CREB3L3, CREB3L4, CREB3, CREB3L2, CREB3L1, ATF6B, 103658932 [CREB5])
  CREB1 group => PDYN; ARC/121101651 [ARC]; FOS
  Amfetamine (INN) -> TH
  Amfetamine (INN) -> CAMK2A group (CAMK2D, CAMK2A, CAMK2G, CAMK2B)
  CAMK2A group -> SLC6A3
  DRD1 -> 103670935 [GNAS]/103670936 [GNAS]
  103670935 [GNAS]/103670936 [GNAS] -> ADCY5
  ADCY5 -> 3',5'-Cyclic AMP
  3',5'-Cyclic AMP -> PRKACB/PRKACA
  PRKACB/PRKACA -> GRIA1 group; GRIN1 group; CACNA1C/CACNA1D (phosphorylation)
  PPP1R1B -| PPP1CC/PPP1CA/PPP1CB
  PPP1CC/PPP1CA/PPP1CB -| CREB1 group (dephosphorylation)
  CALM1 group -> PPP3CC group (PPP3CC, PPP3CA, PPP3CB, PPP3R2, PPP3R1)
  CREB1 group => FOSB
  FOSB --- JUN; SIRT1; HDAC2/HDAC1
  FOSB =| FOS
  SIRT1 =| FOS
  HDAC2/HDAC1 =| FOS

Genes
  TH (103671121): tyrosine 3-monooxygenase [K00501; EC 1.14.16.2]
  DDC (103674553): aromatic-L-amino-acid decarboxylase [K01593; EC 4.1.1.28, 4.1.1.105]
  SLC18A1 (103676704): chromaffin granule amine transporter [K08155]
  SLC18A2 (103657567): synaptic vesicular amine transporter [K08155]
  MAOB (103679199): amine oxidase [flavin-containing] B isoform X2 [K00274; EC 1.4.3.4]
  103679200: amine oxidase [flavin-containing] A [K00274; EC 1.4.3.4]
  SLC6A3 (103679238): sodium-dependent dopamine transporter [K05036]
  CACNA1C (103675706): voltage-dependent L-type calcium channel subunit alpha-1C isoform X1 [K04850]
  CACNA1D (103674739): voltage-dependent L-type calcium channel subunit alpha-1D isoform X1 [K04851]
  GRIN1 (103675310): glutamate receptor ionotropic, NMDA 1 isoform X1 [K05208]
  GRIN2A (103668590): glutamate receptor ionotropic, NMDA 2A [K05209]
  GRIN2B (103677769): glutamate receptor ionotropic, NMDA 2B [K05210]
  GRIN2C (103665926): glutamate receptor ionotropic, NMDA 2C [K05211]
  GRIN2D (103657232): glutamate receptor ionotropic, NMDA 2D [K05212]
  GRIN3A (103678631): glutamate receptor ionotropic, NMDA 3A [K05213]
  GRIN3B (103681771): glutamate receptor ionotropic, NMDA 3B [K05214]
  GRIA1 (103664566): glutamate receptor 1 isoform X2 [K05197]
  GRIA2 (103658055): glutamate receptor 2 isoform X1 [K05198]
  GRIA3 (103680225): glutamate receptor 3 isoform X1 [K05199]
  GRIA4 (103662439): glutamate receptor 4 isoform X1 [K05200]
  DRD1 (103664469): D(1A) dopamine receptor [K04144]
  PRKCA (103665907): protein kinase C alpha type isoform X1 [K02677; EC 2.7.11.13]
  PRKCB (103668895): LOW QUALITY PROTEIN: protein kinase C beta type [K19662; EC 2.7.11.13]
  PRKCG (103672914): protein kinase C gamma type [K19663; EC 2.7.11.13]
  STX1A (103670156): syntaxin-1A [K04560]
  CAMK2D (103661761): calcium/calmodulin-dependent protein kinase type II subunit delta isoform X3 [K04515; EC 2.7.11.17]
  CAMK2A (103664598): calcium/calmodulin-dependent protein kinase type II subunit alpha [K04515; EC 2.7.11.17]
  CAMK2G (103668027): calcium/calmodulin-dependent protein kinase type II subunit gamma isoform X1 [K04515; EC 2.7.11.17]
  CAMK2B (103674683): calcium/calmodulin-dependent protein kinase type II subunit beta isoform X1 [K04515; EC 2.7.11.17]
  CALM1 (103670304): calmodulin-1 isoform X1 [K02183]
  CALML6 (103682041): calmodulin-like protein 6 [K02183]
  103676238: calmodulin [K02183]
  CALML3 (103676239): calmodulin-like protein 3 [K02183]
  CALM2 (103671240): calmodulin-2 [K02183]
  CALML4 (103679049): calmodulin-like protein 4 isoform X3 [K02183]
  CALM3 (103657204): calmodulin-3 [K02183]
  CAMK4 (103675811): calcium/calmodulin-dependent protein kinase type IV [K05869; EC 2.7.11.17]
  103670935: guanine nucleotide-binding protein G(s) subunit alpha [K04632]
  103670936: guanine nucleotide-binding protein G(s) subunit alpha [K04632]
  ADCY5 (103678826): adenylate cyclase type 5 [K08045; EC 4.6.1.1]
  PRKACB (103662972): cAMP-dependent protein kinase catalytic subunit beta isoform X1 [K04345; EC 2.7.11.11]
  PRKACA (103682183): cAMP-dependent protein kinase catalytic subunit alpha [K04345; EC 2.7.11.11]
  PPP1R1B (103661516): protein phosphatase 1 regulatory subunit 1B isoform X1 [K15494]
  PPP1CC (103661277): serine/threonine-protein phosphatase PP1-gamma catalytic subunit [K06269; EC 3.1.3.16]
  PPP1CA (103679611): serine/threonine-protein phosphatase PP1-alpha catalytic subunit [K06269; EC 3.1.3.16]
  PPP1CB (103671909): serine/threonine-protein phosphatase PP1-beta catalytic subunit [K06269; EC 3.1.3.16]
  CREB1 (103659802): cyclic AMP-responsive element-binding protein 1 isoform X1 [K05870]
  ATF2 (103659593): cyclic AMP-dependent transcription factor ATF-2 isoform X1 [K04450]
  ATF4 (103676372): cyclic AMP-dependent transcription factor ATF-4 [K04374]
  CREB3L3 (103681679): cyclic AMP-responsive element-binding protein 3-like protein 3 [K09048]
  CREB3L4 (103668409): cyclic AMP-responsive element-binding protein 3-like protein 4 isoform X1 [K09048]
  CREB3 (103667087): cyclic AMP-responsive element-binding protein 3 [K09048]
  CREB3L2 (103669052): cyclic AMP-responsive element-binding protein 3-like protein 2 isoform X1 [K09048]
  CREB3L1 (103672393): cyclic AMP-responsive element-binding protein 3-like protein 1 [K09048]
  103658932: cyclic AMP-responsive element-binding protein 5 [K09047]
  ATF6B (103682282): cyclic AMP-dependent transcription factor ATF-6 beta isoform X1 [K09049]
  PDYN (103674505): proenkephalin-B [K15840]
  ARC (103670596): activity-regulated cytoskeleton-associated protein [K15867]
  121101651: activity-regulated cytoskeleton-associated protein [K15867]
  FOS (103671011): proto-oncogene c-Fos [K04379]
  PPP3CC (103673318): serine/threonine-protein phosphatase 2B catalytic subunit gamma isoform isoform X1 [K04348; EC 3.1.3.16]
  PPP3CA (103677943): serine/threonine-protein phosphatase 2B catalytic subunit alpha isoform isoform X1 [K04348; EC 3.1.3.16]
  PPP3CB (103667825): serine/threonine-protein phosphatase 2B catalytic subunit beta isoform isoform X1 [K04348; EC 3.1.3.16]
  PPP3R2 (103678534): calcineurin subunit B type 2 [K06268]
  PPP3R1 (103671340): calcineurin subunit B type 1 [K06268]
  JUN (103670861): transcription factor AP-1 [K04448]
  FOSB (103657054): protein fosB [K09029]
  SIRT1 (103667762): NAD-dependent protein deacetylase sirtuin-1 isoform X2 [K11411; EC 2.3.1.286]
  HDAC2 (103676974): histone deacetylase 2 [K06067; EC 3.5.1.98]
  HDAC1 (103666443): histone deacetylase 1 [K06067; EC 3.5.1.98]

Compounds on the reference map, across all species
L-Glutamate; Hydrogen peroxide; Calcium cation; L-Tyrosine; 3,4-Dihydroxy-L-phenylalanine; 3',5'-Cyclic AMP; 3,4-Dihydroxyphenylacetate; Sodium cation; Dopamine

Related pathways
  Dopaminergic synapse
